Organism: Sporormia fimetaria CBS 119925. Proteins placed by automatic annotation (unreviewed entries).

Sub-pathway: sirohydrochlorin from precorrin-2
Step 1 of 1: precorrin-2 dehydrogenase (EC 1.3.1.76). Genes: M011DRAFT_496347 (A0A6A6V528)
  precorrin-2 + NAD(+) = sirohydrochlorin + NADH + 2 H(+) [RHEA:15613]

Pathway: siroheme biosynthesis (porphyrin-containing compound metabolism) in Sporormia fimetaria CBS 119925.
